Pathway: Phenylalanine, tyrosine and tryptophan biosynthesis - Aromatoleum bremense
KEGG pathway abre00400
Organism: Aromatoleum bremense (Prokaryotes > Bacteria > Betaproteobacteria > Aromatoleum)
Projected from a reference pathway through KEGG orthologs, so not all of it need apply to this organism.
Class: Metabolism > Amino acid metabolism

## Shikimate pathway, phosphoenolpyruvate + erythrose-4P => chorismate (module M00022, complete in this genome)
1) Phosphoenolpyruvate + D-Erythrose 4-phosphate => 2-Dehydro-3-deoxy-D-arabino-heptonate 7-phosphate. Phosphoenolpyruvate + D-Erythrose 4-phosphate + H2O <=> 2-Dehydro-3-deoxy-D-arabino-heptonate 7-phosphate + Orthophosphate (R01826, EC 2.5.1.54). Catalysed by 3-deoxy-7-phosphoheptulonate synthase: aroG (pbN1_09520), aroF (pbN1_36300).
2) 2-Dehydro-3-deoxy-D-arabino-heptonate 7-phosphate => 3-Dehydroquinate. 2-Dehydro-3-deoxy-D-arabino-heptonate 7-phosphate <=> 3-Dehydroquinate + Orthophosphate (R03083, EC 4.2.3.4). Catalysed by 3-dehydroquinate synthase: aroB (pbN1_14580).
3) 3-Dehydroquinate <=> 3-Dehydroshikimate. 3-Dehydroquinate <=> 3-Dehydroshikimate + H2O (R03084, EC 4.2.1.10). Catalysed by 3-dehydroquinate dehydratase I: aroD (pbN1_31420); 3-dehydroquinate dehydratase II: aroQ (pbN1_26810).
4) 3-Dehydroshikimate <=> Shikimate. Shikimate + NADP+ <=> 3-Dehydroshikimate + NADPH + H+ (R02413, EC 1.1.1.25). Catalysed by shikimate dehydrogenase: aroE (pbN1_25730).
5) Shikimate => Shikimate 3-phosphate. ATP + Shikimate <=> ADP + Shikimate 3-phosphate (R02412, EC 2.7.1.71). Catalysed by shikimate kinase: aroK2 (pbN1_14590).
6) Shikimate 3-phosphate <=> 5-O-(1-Carboxyvinyl)-3-phosphoshikimate. Phosphoenolpyruvate + Shikimate 3-phosphate <=> Orthophosphate + 5-O-(1-Carboxyvinyl)-3-phosphoshikimate (R03460, EC 2.5.1.19). Catalysed by 3-phosphoshikimate 1-carboxyvinyltransferase: aroA (pbN1_29490).
7) 5-O-(1-Carboxyvinyl)-3-phosphoshikimate => Chorismate. 5-O-(1-Carboxyvinyl)-3-phosphoshikimate <=> Chorismate + Orthophosphate (R01714, EC 4.2.3.5). Catalysed by chorismate synthase: aroC1 (pbN1_00430), aroC2 (pbN1_07250).

## Tryptophan biosynthesis, chorismate => tryptophan (module M00023, complete in this genome)
1) Chorismate => Anthranilate. Chorismate + Ammonia <=> Anthranilate + Pyruvate + H2O (R00985, EC 4.1.3.27). Catalysed by anthranilate synthase component I: trpE (pbN1_27410); anthranilate synthase component II: trpG (pbN1_27580). Alternatively: Chorismate + L-Glutamine <=> Anthranilate + Pyruvate + L-Glutamate (R00986, EC 4.1.3.27). Catalysed by anthranilate synthase component I: trpE; anthranilate synthase component II: trpG.
2) Anthranilate <=> N-(5-Phospho-D-ribosyl)anthranilate. N-(5-Phospho-D-ribosyl)anthranilate + Diphosphate <=> Anthranilate + 5-Phospho-alpha-D-ribose 1-diphosphate (R01073, EC 2.4.2.18). Catalysed by anthranilate phosphoribosyltransferase: trpD (pbN1_27590).
3) N-(5-Phospho-D-ribosyl)anthranilate <=> 1-(2-Carboxyphenylamino)-1-deoxy-D-ribulose 5-phosphate (R03509, EC 5.3.1.24). Catalysed by phosphoribosylanthranilate isomerase: trpF (pbN1_07150).
4) 1-(2-Carboxyphenylamino)-1-deoxy-D-ribulose 5-phosphate <=> Indoleglycerol phosphate. 1-(2-Carboxyphenylamino)-1-deoxy-D-ribulose 5-phosphate <=> Indoleglycerol phosphate + CO2 + H2O (R03508, EC 4.1.1.48). Catalysed by indole-3-glycerol phosphate synthase: trpC (pbN1_27600).
5) Indoleglycerol phosphate <=> L-Tryptophan. L-Serine + Indoleglycerol phosphate <=> L-Tryptophan + D-Glyceraldehyde 3-phosphate + H2O (R02722, EC 4.2.1.20). Catalysed by tryptophan synthase alpha chain: trpA (pbN1_07130); tryptophan synthase beta chain: trpB1 (pbN1_07140); tryptophan synthase beta chain: trpB2 (pbN1_11910).

## Phenylalanine biosynthesis, chorismate => phenylpyruvate => phenylalanine (module M00024, complete in this genome)
1) Chorismate <=> Prephenate (R01715, EC 5.4.99.5). Catalysed by chorismate mutase / prephenate dehydratase: pheA (pbN1_29460).
2) Prephenate => Phenylpyruvate. Prephenate <=> Phenylpyruvate + H2O + CO2 (R01373, EC 4.2.1.51). Catalysed by chorismate mutase / prephenate dehydratase: pheA.
3) Phenylpyruvate <=> L-Phenylalanine. L-Phenylalanine + 2-Oxoglutarate <=> Phenylpyruvate + L-Glutamate (R00694, EC 2.6.1.57, 2.6.1.9). Catalysed by histidinol-phosphate aminotransferase: hisC1 (pbN1_11160), hisC2 (pbN1_29470); aromatic-amino-acid transaminase: pbN1_03320, pat (pbN1_31180).

## Tyrosine biosynthesis, chorismate => HPP => tyrosine (module M00025, complete in this genome)
1) Chorismate <=> Prephenate. Reaction R01715 (pheA), as in step 1 of module M00024.
2) Prephenate <=> 3-(4-Hydroxyphenyl)pyruvate. Prephenate + NAD+ <=> 3-(4-Hydroxyphenyl)pyruvate + CO2 + NADH + H+ (R01728, EC 1.3.1.12). Catalysed by prephenate dehydrogenase: tyrA (pbN1_29480).
3) 3-(4-Hydroxyphenyl)pyruvate <=> L-Tyrosine. L-Tyrosine + 2-Oxoglutarate <=> 3-(4-Hydroxyphenyl)pyruvate + L-Glutamate (R00734, EC 2.6.1.57, 2.6.1.9). Catalysed by histidinol-phosphate aminotransferase: hisC1, hisC2; aromatic-amino-acid transaminase: pbN1_03320, pat.

## Further reactions
* Prephenate => L-Arogenate. Oxaloacetate + L-Arogenate <=> L-Aspartate + Prephenate (R01731, EC 2.6.1.57). Catalysed by aromatic-amino-acid transaminase: pbN1_03320, pat.
* L-Arogenate => L-Phenylalanine. L-Arogenate <=> L-Phenylalanine + H2O + CO2 (R00691, EC 4.2.1.51). Catalysed by chorismate mutase / prephenate dehydratase: pheA.
* Indoleglycerol phosphate <=> Indole. Indoleglycerol phosphate <=> Indole + D-Glyceraldehyde 3-phosphate (R02340, EC 4.2.1.20). Catalysed by tryptophan synthase alpha chain: trpA; tryptophan synthase beta chain: trpB1; tryptophan synthase beta chain: trpB2.
* Indole => L-Tryptophan. L-Serine + Indole <=> L-Tryptophan + H2O (R00674, EC 4.2.1.20). Catalysed by tryptophan synthase alpha chain: trpA; tryptophan synthase beta chain: trpB1; tryptophan synthase beta chain: trpB2.

## Modules complete in this genome
* Shikimate pathway, phosphoenolpyruvate + erythrose-4P => chorismate (M00022)
* Tryptophan biosynthesis, chorismate => tryptophan (M00023)
* Phenylalanine biosynthesis, chorismate => phenylpyruvate => phenylalanine (M00024)
* Tyrosine biosynthesis, chorismate => HPP => tyrosine (M00025)
